Organism: Danio rerio

Ligands in cell-cell communication lists:
1. il10: listed by ConnectomeDB2025; inferred from the human pair; PMID 10231374, 11485736, 11717514, 7759550, 8248239

Receptor: il10ra